A KEGG organism pathway
Organism: Actinomadura parvosata subsp. kistnae (Prokaryotes > Bacteria > Actinomycetota > Nonomuraea)
Genes are placed on KEGG's reference pathway by orthology. The organism may not use every step.
Only part of this genome's gene assignments is listed here.

[Genes]
* BKM31_15540: hypothetical protein [K03070; EC 7.4.2.8]
* BKM31_38580: preprotein translocase subunit SecA [K03070; EC 7.4.2.8]
* BKM31_54430: accessory Sec system translocase SecA2 [K03070; EC 7.4.2.8]
* BKM31_35525: signal recognition particle protein [K03106; EC 3.6.5.4]
* BKM31_04990: hypothetical protein [K03205; EC 7.4.2.8]
* BKM31_17625: hypothetical protein [K03205; EC 7.4.2.8]

Name of this pathway: Bacterial secretion system - Actinomadura parvosata subsp. kistnae
KEGG pathway noa03070
Class: Environmental Information Processing > Membrane transport
